L-arginine biosynthesis in Marinomonas ushuaiensis DSM 15871

Class: Amino-acid biosynthesis. Proteins placed by automatic annotation (unreviewed entries).

Sub-pathway: N(2)-acetyl-L-ornithine from L-glutamate
Step 1 of 4: amino-acid N-acetyltransferase (EC 2.3.1.1). Genes: argA (MUS1_13565, X7E5Z1)
  L-glutamate + acetyl-CoA = N-acetyl-L-glutamate + CoA + H(+) [RHEA:24292]
Step 1 of 4: amino-acid N-acetyltransferase (EC 2.3.1.1); glutamate N-acetyltransferase (EC 2.3.1.35). Genes: argJ (MUS1_15810, X7E3G8)
  L-glutamate + acetyl-CoA = N-acetyl-L-glutamate + CoA + H(+) [RHEA:24292]
  N(2)-acetyl-L-ornithine + L-glutamate = N-acetyl-L-glutamate + L-ornithine [RHEA:15349]
Step 2 of 4: acetylglutamate kinase (EC 2.7.2.8). Genes: argB (MUS1_02410, X7EB92)
  N-acetyl-L-glutamate + ATP = N-acetyl-L-glutamyl 5-phosphate + ADP [RHEA:14629]
Step 3 of 4: N-acetyl-gamma-glutamyl-phosphate reductase (EC 1.2.1.38). Genes: argC (MUS1_14325, X7E6G8)
  N-acetyl-L-glutamate 5-semialdehyde + phosphate + NADP(+) = N-acetyl-L-glutamyl 5-phosphate + NADPH + H(+) [RHEA:21588]
Step 4 of 4: acetylornithine transaminase (EC 2.6.1.11). Genes: argD (MUS1_13595, X7E3T0)
  N(2)-acetyl-L-ornithine + 2-oxoglutarate = N-acetyl-L-glutamate 5-semialdehyde + L-glutamate [RHEA:18049]

Sub-pathway: carbamoyl phosphate from bicarbonate
Step 1 of 1: carbamoyl-phosphate synthase (glutamine-hydrolyzing) (EC 6.3.5.5). Genes: carA (MUS1_08665, X7E0L4)
  hydrogencarbonate + L-glutamine + 2 ATP + H2O = carbamoyl phosphate + L-glutamate + 2 ADP + phosphate + 2 H(+) [RHEA:18633]
  L-glutamine + H2O = L-glutamate + NH4(+) [RHEA:15889]
Step 1 of 1: carbamoyl-phosphate synthase (glutamine-hydrolyzing) (EC 6.3.5.5); carbamoyl-phosphate synthase (ammonia) (EC 6.3.4.16). Genes: carB (MUS1_08660, X7E2V8)
  hydrogencarbonate + L-glutamine + 2 ATP + H2O = carbamoyl phosphate + L-glutamate + 2 ADP + phosphate + 2 H(+) [RHEA:18633]
  hydrogencarbonate + NH4(+) + 2 ATP = carbamoyl phosphate + 2 ADP + phosphate + 2 H(+) [RHEA:18029]

Sub-pathway: L-arginine from L-ornithine and carbamoyl phosphate
Step 2 of 3: argininosuccinate synthase (EC 6.3.4.5). Genes: argG (MUS1_11065, X7E825)
  L-citrulline + L-aspartate + ATP = 2-(N(omega)-L-arginino)succinate + AMP + diphosphate + H(+) [RHEA:10932]
Step 3 of 3: argininosuccinate lyase (EC 4.3.2.1). Genes: argH (MUS1_08485, X7E0D2)
  2-(N(omega)-L-arginino)succinate = fumarate + L-arginine [RHEA:24020]
